UMP biosynthesis via de novo pathway in Caldicellulosiruptor obsidiansis OB47

Class: Pyrimidine metabolism. Proteins placed by automatic annotation (unreviewed entries).

Sub-pathway: (S)-dihydroorotate from bicarbonate
Step 1 of 3: carbamoyl-phosphate synthase (glutamine-hydrolyzing) (EC 6.3.5.5); glutaminase (EC 3.5.1.2). Genes: carA (COB47_1014, D9TJY3)
  hydrogencarbonate + L-glutamine + 2 ATP + H2O = carbamoyl phosphate + L-glutamate + 2 ADP + phosphate + 2 H(+) [RHEA:18633]
  L-glutamine + H2O = L-glutamate + NH4(+) [RHEA:15889]
Step 1 of 3: carbamoyl-phosphate synthase (glutamine-hydrolyzing) (EC 6.3.5.5); carbamoyl-phosphate synthase (ammonia) (EC 6.3.4.16). Genes: carB (COB47_1013, D9TJY2), carB (COB47_1175, D9TKE0)
  hydrogencarbonate + L-glutamine + 2 ATP + H2O = carbamoyl phosphate + L-glutamate + 2 ADP + phosphate + 2 H(+) [RHEA:18633]
  hydrogencarbonate + NH4(+) + 2 ATP = carbamoyl phosphate + 2 ADP + phosphate + 2 H(+) [RHEA:18029]
Step 2 of 3: aspartate carbamoyltransferase (EC 2.1.3.2). Genes: pyrB (COB47_1178, D9TKE3)
  carbamoyl phosphate + L-aspartate = N-carbamoyl-L-aspartate + phosphate + H(+) [RHEA:20013]
Step 3 of 3: dihydroorotase (EC 3.5.2.3). Genes: pyrC (COB47_1177, D9TKE2)
  (S)-dihydroorotate + H2O = N-carbamoyl-L-aspartate + H(+) [RHEA:24296]

Sub-pathway: UMP from orotate
Step 1 of 2: orotate phosphoribosyltransferase (EC 2.4.2.10). Genes: pyrE (COB47_1171, D9TKD6)
  orotidine 5'-phosphate + diphosphate = orotate + 5-phospho-alpha-D-ribose 1-diphosphate [RHEA:10380]
Step 2 of 2: orotidine-5'-phosphate decarboxylase (EC 4.1.1.23). Genes: pyrF (COB47_1176, D9TKE1)
  orotidine 5'-phosphate + H(+) = UMP + CO2 [RHEA:11596]

Not placed at a step:
Member. Genes: pyrD (COB47_1173, D9TKD8)
  (S)-dihydroorotate + A = orotate + AH2 [RHEA:18073]
Other members. Genes: pyrK (COB47_1174, D9TKD9)
